Redox homeostasis > enzymatic reactive oxygen scavenging > superoxide dismutase activities > manganese superoxide dismutase (MSD)
Triticum turgidum, MapMan bin assignment (PLAZA 5.0)

Identifier: 10.2.1.2
Parent bin: Redox homeostasis > enzymatic reactive oxygen scavenging > superoxide dismutase activities

Genes assigned to this bin (2):
- TRITD2Av1G281680
- TRITD2Bv1G247800
